Organism: Cohnella pontilimi. Proteins placed by automatic annotation (unreviewed entries).

Sub-pathway: glutaryl-CoA from L-lysine
Step 6 of 6: dihydrolipoyllysine-residue succinyltransferase (EC 2.3.1.61). Genes: odhB (E5161_09335, A0A4U0FFR2)
  N(6)-[(R)-dihydrolipoyl]-L-lysyl-[protein] + succinyl-CoA = N(6)-[(R)-S(8)-succinyldihydrolipoyl]-L-lysyl-[protein] + CoA [RHEA:15213]

Pathway: L-lysine degradation via saccharopine pathway (amino-acid degradation) in Cohnella pontilimi.
